Entner-Doudoroff pathway in Henriciella barbarensis

Class: Carbohydrate metabolism. Proteins placed by automatic annotation (unreviewed entries).

Member: phosphogluconate dehydratase (EC 4.2.1.12). Genes: edd (D1224_13430, A0A399QSU8)
  6-phospho-D-gluconate = 2-dehydro-3-deoxy-6-phospho-D-gluconate + H2O [RHEA:17277]
